Flp/Tad pili in Desulfosediminicola ganghwensis IMCC35004

Genome GCF_005116675.2 (Thermodesulfobacteriota); 9 of 12 orthologous groups present.

- CpaB, Flp/Tad pilus assembly protein CpaB/RcpC (COG3745): FCL45_RS11915 (WP_136796449.1, 289 aa)
- CpaC, Flp/Tad pilus assembly secretin CpaC/RcpA (COG4964): FCL45_RS11920 (WP_136796450.1, 486 aa)
- CpaE, Flp/Tad pilus assembly ATPase CpaE/TadZ, contains N-terminal REC/TadZ_N domain (COG4963): FCL45_RS11940 (WP_136796454.1, 387 aa)
- CpaF, Flp/Tad pilus assembly ATPase CpaF/TadA (COG4962): FCL45_RS11945 (WP_136796455.1, 461 aa)
- Flp, Flp/Tad pilus pilin protein Flp (COG3847): FCL45_RS11905 (WP_167495707.1, 61 aa)
- TadB, Flp/Tad pilus assembly platform protein TadB (COG4965): FCL45_RS11950 (WP_136796456.1, 319 aa)
- TadC, Flp/Tad pilus assembly platform protein TadC (COG2064): FCL45_RS11955 (WP_136796457.1, 320 aa)
- TadD, Flp/Tad pilus assembly pilotin TadD, contains TPR repeats (COG5010): FCL45_RS02390 (WP_136796229.1, 336 aa), FCL45_RS08585 (WP_136798166.1, 445 aa), FCL45_RS11960 (WP_136796458.1, 510 aa), FCL45_RS11965 (WP_136796459.1, 333 aa), FCL45_RS15230 (WP_136796675.1, 1334 aa), FCL45_RS18930 (WP_136797801.1, 451 aa)
- TadE, Flp/Tad pilus assembly protein TadE/TadG (TadG includes C-terminal von Willebrand factor A (vWFA) domain) (COG4961): FCL45_RS11930 (WP_217907723.1, 157 aa), FCL45_RS11935 (WP_136796453.1, 427 aa)
Not found in this genome: CpaA (COG4960), RcpB (COG6008), TadF (COG6007)
